Serine biosynthesis in Cetobacterium somerae CS2105-BJ

Genome GCF_022430525.1 (Fusobacteriota); 2 of 4 orthologous groups present.

- SerB, Phosphoserine phosphatase (COG0560; EC 3.1.3.3): MKD34_RS10710 (WP_023052291.1, 238 aa)
  (1) O-phospho-L-serine + H2O = L-serine + phosphate. (2) O-phospho-D-serine + H2O = D-serine + phosphate
- GlyA, Glycine/serine hydroxymethyltransferase (COG0112; EC 2.1.2.1): MKD34_RS11230 (WP_240220436.1, 414 aa)
  (6R)-5,10-methylene-5,6,7,8-tetrahydrofolate + glycine + H2O = (6S)-5,6,7,8-tetrahydrofolate + L-serine
Not found in this genome: SerA (COG0111), SerC (COG1932)
